MapMan bin: Cell cycle organisation > mitosis and meiosis > sister chromatid separation > cohesin dissociation > centromeric cohesion protection factor (PANS1)
Species: Utricularia gibba
Database: MapMan bin assignment (PLAZA 5.0)
Identifier: 13.3.4.4.1
Parent bin: Cell cycle organisation > mitosis and meiosis > sister chromatid separation > cohesin dissociation

Genes assigned to this bin (1):
- unitig_578.g16651
